Pathway: Porphyrin metabolism - Lapidilactobacillus dextrinicus
KEGG pathway ldx00860
Organism: Lapidilactobacillus dextrinicus (Prokaryotes > Bacteria > Bacilli > Lapidilactobacillus)
Derived from the reference map by orthology, which does not show that the pathway is active here.
Only part of this genome's gene assignments is listed here.
Class: Metabolism > Metabolism of cofactors and vitamins

Porphyrins are a group of chemical compounds with the backbone ring structure consisting of four linked pyrrole units. Metal complexes of porphyrins, as well as those of corrinoids with the one-carbon shorter ring structure, play important biological roles. They include iron-containing heme, magnesium-containing chlorophyll, nickel-containing coenzyme F430 and cobalt-containing cobamide (such as vitamin B12 coenzyme) as shown in this map.

## Reactions
* Coproporphyrinogen III => Protoporphyrinogen IX. Coproporphyrinogen III + 2 S-Adenosyl-L-methionine <=> Protoporphyrinogen IX + 2 CO2 + 2 L-Methionine + 2 5'-Deoxyadenosine (R06895, EC 1.3.98.3). Catalysed by oxygen-independent coproporphyrinogen III oxidase: LH506_04820.
* Protoporphyrin => Heme. Protoporphyrin + Fe2+ <=> Heme + 2 H+ (R00310, EC 4.98.1.1). Catalysed by protoporphyrin/coproporphyrin ferrochelatase: LH506_00615.
* Coproporphyrin III => Fe-coproporphyrin III. Fe-coproporphyrin III + 2 H+ <=> Coproporphyrin III + Fe2+ (R11329, EC 4.99.1.9). Catalysed by protoporphyrin/coproporphyrin ferrochelatase: LH506_00615.
